CDP-diacylglycerol biosynthesis in Shouchella clausii KSM-K16

Class: Phospholipid metabolism. Proteins placed by automatic annotation (unreviewed entries).

Sub-pathway: CDP-diacylglycerol from sn-glycerol 3-phosphate
Step 3 of 3: phosphatidate cytidylyltransferase (EC 2.7.7.41). Genes: cdsA (ABC2237, Q5WFT3)
  a 1,2-diacyl-sn-glycero-3-phosphate + CTP + H(+) = a CDP-1,2-diacyl-sn-glycerol + diphosphate [RHEA:16229]
